Organism: Acetobacter pasteurianus NBRC 3278. Proteins placed by automatic annotation (unreviewed entries).

Member: 4-hydroxybenzoate polyprenyltransferase (EC 2.5.1.39). Genes: ubiA (NBRC3278_1627, A0A401X3W2)
  all-trans-octaprenyl diphosphate + 4-hydroxybenzoate = 4-hydroxy-3-(all-trans-octaprenyl)benzoate + diphosphate [RHEA:27782]
Member: 2-methoxy-6-polyprenyl-1,4-benzoquinol methylase (EC 2.1.1.201); demethylmenaquinone methyltransferase (EC 2.1.1.163). Genes: ubiE (NBRC3278_1173, A0A401X2P2)
  a 2-methoxy-6-(all-trans-polyprenyl)benzene-1,4-diol + S-adenosyl-L-methionine = a 5-methoxy-2-methyl-3-(all-trans-polyprenyl)benzene-1,4-diol + S-adenosyl-L-homocysteine + H(+) [RHEA:28286]
  a 2-demethylmenaquinol + S-adenosyl-L-methionine = a menaquinol + S-adenosyl-L-homocysteine + H(+) [RHEA:42640]
Member: 3-demethylubiquinol 3-O-methyltransferase (EC 2.1.1.64); 2-polyprenyl-6-hydroxyphenol methylase (EC 2.1.1.222). Genes: ubiG (NBRC3278_1065, A0A401X2D1)
  a 3-demethylubiquinol + S-adenosyl-L-methionine = a ubiquinol + S-adenosyl-L-homocysteine + H(+) [RHEA:44380]
  a 3-(all-trans-polyprenyl)benzene-1,2-diol + S-adenosyl-L-methionine = a 2-methoxy-6-(all-trans-polyprenyl)phenol + S-adenosyl-L-homocysteine + H(+) [RHEA:31411]
Other members. Genes: ubiH (NBRC3278_1671, A0A401X4B3), NBRC3278_2482 (A0A401X6V2)

Pathway: ubiquinone biosynthesis (cofactor biosynthesis) in Acetobacter pasteurianus NBRC 3278.
